# One carbon pool by folate - Streptomyces fodineus
KEGG pathway spun00670
Organism: Streptomyces fodineus (Prokaryotes > Bacteria > Actinomycetota > Streptomyces)
Genes are placed on KEGG's reference pathway by orthology. The organism may not use every step.
Class: Metabolism > Metabolism of cofactors and vitamins

## Betaine biosynthesis, choline => betaine (module M00555, complete in this genome)
1) Choline => Betaine aldehyde. Choline + Acceptor <=> Betaine aldehyde + Reduced acceptor (R01025, EC 1.1.99.1). Catalysed by choline dehydrogenase: BFF78_40600.
2) Betaine aldehyde => Betaine. Betaine aldehyde + NAD+ + H2O <=> Betaine + NADH + 2 H+ (R02565, EC 1.2.1.8). Catalysed by betaine-aldehyde dehydrogenase: BFF78_12775, BFF78_12860, BFF78_16835, BFF78_40610, BFF78_40805. Alternatively: Betaine aldehyde + NADP+ + H2O <=> Betaine + NADPH + 2 H+ (R02566, EC 1.2.1.8). Catalysed by betaine-aldehyde dehydrogenase: BFF78_12775, BFF78_12860, BFF78_16835, BFF78_40610, BFF78_40805.

## Cysteine biosynthesis, homocysteine + serine => cysteine (module M00338, complete in this genome)
1) L-Serine + L-Homocysteine => L-Cystathionine. L-Serine + L-Homocysteine <=> L-Cystathionine + H2O (R01290, EC 4.2.1.22). Catalysed by cystathionine beta-synthase: BFF78_24940.
2) L-Cystathionine => L-Cysteine. L-Cystathionine + H2O <=> L-Cysteine + Ammonia + 2-Oxobutanoate (R01001, EC 4.4.1.1). Catalysed by cystathionine gamma-lyase: BFF78_21435.

## Methionine degradation (module M00035, partly present)
1) L-Methionine => S-Adenosyl-L-methionine. Orthophosphate + Diphosphate + S-Adenosyl-L-methionine <=> ATP + L-Methionine + H2O (R00177, EC 2.5.1.6). Catalysed by S-adenosylmethionine synthetase: BFF78_19405, BFF78_34215.
2) S-Adenosyl-L-methionine => S-Adenosyl-L-homocysteine. Reaction R04858. No gene is listed for this step.
3) S-Adenosyl-L-homocysteine => L-Homocysteine. S-Adenosyl-L-homocysteine + H2O <=> Adenosine + L-Homocysteine (R00192, EC 3.13.2.1). Catalysed by adenosylhomocysteinase: BFF78_25360.
4) L-Serine + L-Homocysteine => L-Cystathionine. Reaction R01290 (BFF78_24940), as in step 1 of module M00338.

## C1-unit interconversion, prokaryotes (module M00140, partly present)
1) Tetrahydrofolate <=> 5,10-Methylenetetrahydrofolate. 5,10-Methylenetetrahydrofolate + Glycine + H2O <=> Tetrahydrofolate + L-Serine (R00945, EC 2.1.2.1). Catalysed by glycine hydroxymethyltransferase: BFF78_13745, BFF78_14295, BFF78_16770, BFF78_40640.
2) 5,10-Methylenetetrahydrofolate <=> 5,10-Methenyltetrahydrofolate. 5,10-Methylenetetrahydrofolate + NADP+ <=> 5,10-Methenyltetrahydrofolate + NADPH (R01220, EC 1.5.1.5). Catalysed by methylenetetrahydrofolate dehydrogenase (NADP+) / methenyltetrahydrofolate cyclohydrolase: BFF78_16880, BFF78_40635.
3) 5,10-Methenyltetrahydrofolate <=> 10-Formyltetrahydrofolate. 5,10-Methenyltetrahydrofolate + H2O <=> 10-Formyltetrahydrofolate + H+ (R01655, EC 3.5.4.9). Catalysed by methylenetetrahydrofolate dehydrogenase (NADP+) / methenyltetrahydrofolate cyclohydrolase: BFF78_16880, BFF78_40635.
4) 10-Formyltetrahydrofolate <=> Tetrahydrofolate. Reaction R00943. No gene is listed for this step.

## Further reactions
Tetrahydrofolate + N,N-Dimethylglycine => 5,10-Methylenetetrahydrofolate + Sarcosine. N,N-Dimethylglycine + Tetrahydrofolate + Oxygen <=> Sarcosine + 5,10-Methylenetetrahydrofolate + Hydrogen peroxide (R01564, EC 1.5.3.10). Catalysed by dimethylglycine oxidase: BFF78_40630.
5-Methyltetrahydrofolate <=> Tetrahydrofolate. 5-Methyltetrahydrofolate + L-Homocysteine <=> Tetrahydrofolate + L-Methionine (R00946, EC 2.1.1.13). Catalysed by 5-methyltetrahydrofolate--homocysteine methyltransferase: BFF78_33240.
Tetrahydrofolate <=> 5,10-Methylenetetrahydrofolate. [Protein]-S8-aminomethyldihydrolipoyllysine + Tetrahydrofolate <=> Dihydrolipoylprotein + 5,10-Methylenetetrahydrofolate + Ammonia (R04125, EC 2.1.2.10). Catalysed by glycine cleavage system T protein (aminomethyltransferase): BFF78_13735.
5,10-Methylenetetrahydrofolate <=> Tetrahydrofolate. 5,10-Methylenetetrahydrofolate + dUMP + NADPH + H+ <=> Tetrahydrofolate + dTMP + NADP+ (R06613, EC 2.1.1.148). Catalysed by thymidylate synthase (FAD): BFF78_12525.
5,10-Methylenetetrahydrofolate => 5-Methyltetrahydrofolate. 5-Methyltetrahydrofolate + NAD+ <=> 5,10-Methylenetetrahydrofolate + NADH + H+ (R07168, EC 1.5.1.54). Catalysed by methylenetetrahydrofolate reductase (NADH): BFF78_09155, BFF78_30650, BFF78_40605.
5,10-Methenyltetrahydrofolate => Folinic acid. Folinic acid <=> 5,10-Methenyltetrahydrofolate + H2O (R02300, EC 2.1.2.10). Catalysed by glycine cleavage system T protein (aminomethyltransferase): BFF78_13735.
Folinic acid => 5,10-Methenyltetrahydrofolate. ATP + Folinic acid + H+ <=> ADP + Orthophosphate + 5,10-Methenyltetrahydrofolate (R02301, EC 6.3.3.2). Catalysed by 5-formyltetrahydrofolate cyclo-ligase: BFF78_24425.
5,10-Methenyltetrahydrofolate => Tetrahydrofolate. 5'-Phosphoribosylglycinamide + 5,10-Methenyltetrahydrofolate + H2O <=> 5'-Phosphoribosyl-N-formylglycinamide + Tetrahydrofolate (R04326, EC 2.1.2.2). Catalysed by phosphoribosylglycinamide formyltransferase 1: BFF78_16925.
10-Formyltetrahydrofolate => Tetrahydrofolate. 10-Formyltetrahydrofolate + H2O <=> Formate + Tetrahydrofolate (R00944, EC 3.5.1.10). Catalysed by formyltetrahydrofolate deformylase: BFF78_23810, BFF78_40675.
10-Formyltetrahydrofolate <=> Tetrahydrofolate. 10-Formyltetrahydrofolate + 5'-Phosphoribosylglycinamide <=> Tetrahydrofolate + 5'-Phosphoribosyl-N-formylglycinamide (R04325, EC 2.1.2.2). Catalysed by phosphoribosylglycinamide formyltransferase 1: BFF78_16925.
10-Formyltetrahydrofolate <=> Tetrahydrofolate. 10-Formyltetrahydrofolate + 1-(5'-Phosphoribosyl)-5-amino-4-imidazolecarboxamide <=> Tetrahydrofolate + 1-(5'-Phosphoribosyl)-5-formamido-4-imidazolecarboxamide (R04560, EC 2.1.2.3). Catalysed by phosphoribosylaminoimidazolecarboxamide formyltransferase / IMP cyclohydrolase: BFF78_16920.

## Other genes on the map
BFF78_34765: glycine dehydrogenase (aminomethyl-transferring) [K00281; EC 1.4.4.2]
BFF78_05590: dihydrolipoyl dehydrogenase [K00382; EC 1.8.1.4]
BFF78_10655: dihydrolipoyl dehydrogenase [K00382; EC 1.8.1.4]
BFF78_30280: dihydrolipoyl dehydrogenase [K00382; EC 1.8.1.4]
BFF78_13740: glycine cleavage system protein H [K02437]

## Compounds on the reference map, across all species
ATP; S-Adenosyl-L-methionine; S-Adenosyl-L-homocysteine; Glycine; L-Serine; L-Methionine; L-Cysteine; Tetrahydrofolate; Choline; 5,10-Methylenetetrahydrofolate; L-Homocysteine; Adenosine; Sarcosine; 10-Formyltetrahydrofolate; dTMP; dUMP; Dihydrofolate; 5-Methyltetrahydrofolate; 5,10-Methenyltetrahydrofolate; Folate; Betaine aldehyde; 5-Formiminotetrahydrofolate; Betaine; N,N-Dimethylglycine; L-Cystathionine; Folinic acid

## Modules complete in this genome
Cysteine biosynthesis, homocysteine + serine => cysteine (M00338)
Betaine biosynthesis, choline => betaine (M00555)
Glycine cleavage system (M00621)

## Related pathways
Glycine, serine and threonine metabolism; Cysteine and methionine metabolism; Folate biosynthesis
